Organism: Vaccinium macrocarpon
Source: MapMan bin assignment (PLAZA 5.0)

Genes assigned to this bin (1):
- vmacro07504

MapMan bin: Protein biosynthesis > organelle machinery > mitochondrial ribosome > large ribosomal subunit proteome > component mtRPL22
Identifier: 17.7.1.1.21
Parent bin: Protein biosynthesis > organelle machinery > mitochondrial ribosome > large ribosomal subunit proteome
